Chlorophyll a biosynthesis II

Organism: Daucus carota
Source: Plant Reactome R-DCA-1119605; GO: chlorophyll biosynthetic process (GO:0015995)

Inferred computationally, by protein orthology, from the curated rice pathway; names of forms and residue numbers follow that pathway's proteins.

Parent pathway: Cofactor biosyntheses

Steps in order:

Reaction 1: geranylgeranyl-chlorophyll a+NADPH->dihydrogeranylgeranyl-chlorophyll a+NADP+
Equation: geranylgeranyl-chlorophyll a + NADPH → dihydrogeranylgeranyl-chlorophyll a + NADP+
Takes place in: plastid stroma
Enzyme or catalyst: LOC108195887
Followed by: step 2

Reaction 2: dihydrogeranylgeranyl-chlorophyll a+NADPH->tetrahydrogeranylgeranyl-chlorophyll a+NADP+
Equation: dihydrogeranylgeranyl-chlorophyll a + NADPH → tetrahydrogeranylgeranyl-chlorophyll a + NADP+
Takes place in: plastid stroma
Enzyme or catalyst: LOC108195887
Followed by: step 3

Reaction 3: tetrahydrogeranylgeranyl-chlorophyll a+NADPH->chlorophyll a+NADP+
Equation: tetrahydrogeranylgeranyl-chlorophyll a + NADPH → chlorophyll a + NADP+
Takes place in: plastid stroma
Enzyme or catalyst: LOC108195887

Members (1): LOC108195887